# Cell wall organisation > hemicellulose > heteromannan > biosynthesis > mannan synthase activities > mannan synthase (CSLD)

Organism: Quercus lobata
Source: MapMan bin assignment (PLAZA 5.0)

Genes assigned to this bin (5):
CSLD5 CSLD4 CSLD1 LOC115959567 LOC115993849

Identifier: 21.2.3.1.1.2
Parent bin: Cell wall organisation > hemicellulose > heteromannan > biosynthesis > mannan synthase activities
